Organism: Cucumis sativus
Source: MapMan bin assignment (MapMan store resource 536)

Genes assigned to this bin (1):
- csav3_4g025430

MapMan bin: Nucleotide metabolism > pyrimidines > salvage pathway > uracil phosphoribosyltransferase (UPP)
Identifier: 6.2.2.2
Parent bin: Nucleotide metabolism > pyrimidines > salvage pathway
